MapMan bin: RNA processing > pre-mRNA splicing > U2-type-intron-specific major spliceosome > U5 small nuclear ribonucleoprotein particle (snRNP) > protein factor (PRPF8/SUS2)
Species: Solanum lycopersicum
Database: MapMan bin assignment (PLAZA 5.0)
Identifier: 16.2.1.4.4
Parent bin: RNA processing > pre-mRNA splicing > U2-type-intron-specific major spliceosome > U5 small nuclear ribonucleoprotein particle (snRNP)

Genes assigned to this bin (1):
- LOC101261833 (pre-mRNA-processing-splicing factor 8A)
